One subsystem of ecModel (Yeast-Species-GEMs, ec_Naumovozyma_castellii_GEM), a genome-scale metabolic model of Naumovozyma castellii: 88 reactions and 31 genes.

- ATP [cytoplasm] + H2O [cytoplasm] => ADP [cytoplasm] + H+ [extracellular] + phosphate [cytoplasm]. ATPase, cytosolic (EC 3.6.1.5, 3.6.3.6), encoded by YND1 [G0VJR3_NAUCC].
- 2 ATP + bicarbonate + H2O + L-glutamine => 2 ADP + carbamoyl phosphate + 2 H+ + L-glutamate + phosphate in the cytoplasm. carbamoyl-phosphate synthase (glutamine-hydrolysing) (EC 2.1.3.2, 6.3.5.5), encoded by URA2 [G0VIM6_NAUCC] and CPA2 [YJR109C] and CPA1 [G0VB41_NAUCC].
- carbamoyl phosphate + L-aspartate => H+ + N-carbamoyl-L-aspartate + phosphate in the cytoplasm. aspartate carbamoyltransferase (EC 2.1.3.2, 6.3.5.5), encoded by URA2 [G0VIM6_NAUCC].
- H+ + N-carbamoyl-L-aspartate => (S)-dihydroorotate + H2O in the cytoplasm. dihydroorotase (reversible) (EC 3.5.2.3), encoded by URA4 [G0VKW7_NAUCC].
- (S)-dihydroorotate + H2O => H+ + N-carbamoyl-L-aspartate in the cytoplasm. dihydroorotase (EC 3.5.2.3), encoded by URA4 [G0VKW7_NAUCC].
- (S)-dihydroorotate + fumarate + 3.268e-05 prot_Q6V3X0 => orotate + succinate in the cytoplasm. dihydoorotic acid dehydrogenase (No1), encoded by URA1 [PYRD_NAUCC].
- orotate + PRPP => diphosphate + orotidine 5'-(dihydrogen phosphate) in the cytoplasm. orotate phosphoribosyltransferase (reversible) (EC 2.4.2.10), encoded by URA5 [YML106W] or URA10 [G0VC31_NAUCC].
- diphosphate + orotidine 5'-(dihydrogen phosphate) => orotate + PRPP in the cytoplasm. orotate phosphoribosyltransferase (EC 2.4.2.10), encoded by URA5 [YML106W] or URA10 [G0VC31_NAUCC].
- PRPP + uracil => diphosphate + UMP in the cytoplasm. uracil phosphoribosyltransferase (EC 2.4.2.9), encoded by FUR1 [G0VA66_NAUCC].
- ATP + UMP + 1.4775e-06 prot_G0VJI6 => ADP + UDP in the cytoplasm. UMP kinase (No1), encoded by NCAS0H03560 [G0VJI6_NAUCC].
- H+ + orotidine 5'-(dihydrogen phosphate) + 4.8733e-07 prot_G0VHI0 => CO2 + UMP in the cytoplasm. orotidine-5'-phosphate decarboxylase (No1), encoded by URA3 [G0VHI0_NAUCC].
- cytosine + H+ + H2O => ammonium + uracil in the cytoplasm. cytosine deaminase (EC 3.5.4.1), encoded by FCY1 [G0V869_NAUCC].
- ADP + H2O => AMP + H+ + phosphate in the cytoplasm. nucleoside diphosphatase (EC 3.6.1.5), encoded by YND1 [G0VJR3_NAUCC].
- GDP + H2O => GMP + H+ + phosphate in the cytoplasm. nucleoside diphosphatase (EC 3.6.1.5), encoded by YND1 [G0VJR3_NAUCC].
- H2O + UDP => H+ + phosphate + UMP in the cytoplasm. nucleoside diphosphatase (EC 3.6.1.5), encoded by YND1 [G0VJR3_NAUCC].
- GTP + H2O => GDP + H+ + phosphate in the cytoplasm. nucleoside triphosphatase (EC 3.6.1.5), encoded by FUN12 [G0VFN7_NAUCC] or DNM1 [G0V5E2_NAUCC] or YND1 [G0VJR3_NAUCC].
- cytidine + H+ + H2O + 9.3478e-05 prot_G0VCS1 => ammonium + uridine in the cytoplasm. cytidine deaminase (No1), encoded by CDD1 [G0VCS1_NAUCC].
- H2O + uridine => D-ribose + uracil in the cytoplasm. uridine hydrolase (EC 3.2.2.3), encoded by URH1 [G0V8G1_NAUCC].
- ATP + uridine => pmet_r_1077 in the cytoplasm. uridine kinase (ATP:uridine) (arm), encoded by DAS2 [G0V802_NAUCC] or URK1 [G0V6D0_NAUCC].
- pmet_r_1077 + 8.6806e-05 prot_G0V802 => ADP + H+ + UMP in the cytoplasm. uridine kinase (ATP:uridine) (No1), encoded by DAS2 [G0V802_NAUCC].
- 8.6806e-05 prot_G0V6D0 + pmet_r_1077 => ADP + H+ + UMP in the cytoplasm. uridine kinase (ATP:uridine) (No2), encoded by URK1 [G0V6D0_NAUCC].
- GTP + uridine => pmet_r_1078 in the cytoplasm. uridine kinase (GTP:uridine) (arm), encoded by DAS2 [G0V802_NAUCC] or URK1 [G0V6D0_NAUCC].
- 8.6806e-05 prot_G0V802 + pmet_r_1078 => GDP + H+ + UMP in the cytoplasm. uridine kinase (GTP:uridine) (No1), encoded by DAS2 [G0V802_NAUCC].
- 8.6806e-05 prot_G0V6D0 + pmet_r_1078 => GDP + H+ + UMP in the cytoplasm. uridine kinase (GTP:uridine) (No2), encoded by URK1 [G0V6D0_NAUCC].
- cytidine + GTP + 8.6806e-05 prot_G0V6D0 => CMP + GDP + H+ in the cytoplasm. cytidine kinase (GTP) (No1), encoded by URK1 [G0V6D0_NAUCC].
- deoxycytidine + H+ + H2O + 9.3478e-05 prot_G0VCS1 => 2'-deoxyuridine + ammonium in the cytoplasm. deoxycytidine deaminase (No1), encoded by CDD1 [G0VCS1_NAUCC].
- ATP + GDP + 1.3323e-07 prot_G0VJE4 => ADP + GTP in the cytoplasm. nucleoside diphosphate kinase (No1), encoded by YNK1 [G0VJE4_NAUCC].
- ATP + UDP + 1.3323e-07 prot_G0VJE4 => ADP + UTP in the cytoplasm. nucleoside-diphosphate kinase (ATP:UDP) (No1), encoded by YNK1 [G0VJE4_NAUCC].
- H2O + UTP => H+ + phosphate + UDP in the cytoplasm. nucleoside triphosphatase (EC 3.6.1.5), encoded by YND1 [G0VJR3_NAUCC].
- ATP + H2O + L-glutamine + UTP + 4.5687e-05 prot_G0V992 => ADP + CTP + 2 H+ + L-glutamate + phosphate in the cytoplasm. CTP synthase (glutamine) (No1), encoded by URA7 [G0V992_NAUCC].
- CTP + H2O => CDP + H+ + phosphate in the cytoplasm. nucleoside triphosphatase (EC 3.6.1.5), encoded by YND1 [G0VJR3_NAUCC].
- CDP + H2O => CMP + H+ + phosphate in the cytoplasm. nucleoside diphosphatase (EC 3.6.1.5), encoded by YND1 [G0VJR3_NAUCC].
- ATP + CDP + 1.3323e-07 prot_G0VJE4 => ADP + CTP in the cytoplasm. nucleoside diphosphate kinase (No1), encoded by YNK1 [G0VJE4_NAUCC].
- CDP + TRX1 => pmet_r_0976 in the cytoplasm. ribonucleotide reductase (arm), encoded by RNR1 [G0VFY6_NAUCC] or RNR4 [G0V6Z9_NAUCC] or RNR3 [YIL066C] or RNR2 [G0VDZ1_NAUCC].
- 0.00095785 prot_G0VFY6 + pmet_r_0976 => dCDP + H2O + TRX1 disulphide in the cytoplasm. ribonucleotide reductase (No1), encoded by RNR1 [G0VFY6_NAUCC].
- ATP + dCDP + 1.3323e-07 prot_G0VJE4 => ADP + dCTP in the cytoplasm. nucleoside diphosphate kinase (No1), encoded by YNK1 [G0VJE4_NAUCC].
- dCTP + H+ + H2O => ammonium + dUTP in the cytoplasm. dCTP deaminase (EC 3.5.4.12), encoded by DCD1 [G0VF08_NAUCC].
- dUTP + H2O + 6.1866e-07 prot_G0VHC7 => diphosphate + dUMP + H+ in the cytoplasm. dUTP diphosphatase (No1), encoded by HAM1 [G0VHC7_NAUCC].
- 5,10-methylenetetrahydrofolate + dUMP => dihydrofolic acid + dTMP in the cytoplasm. thymidylate synthase (EC 2.1.1.45), encoded by CDC21 [G0VHP3_NAUCC].
- ATP + dTMP => ADP + dTDP in the cytoplasm. dTMP kinase (EC 2.7.4.9), encoded by CDC8 [G0VIJ1_NAUCC].
- ATP + dTDP + 2.0886e-05 prot_G0VJE4 => ADP + dTTP in the cytoplasm. nucleoside diphosphate kinase (No1), encoded by YNK1 [G0VJE4_NAUCC].
- ammonium + dUMP => dCMP + H+ + H2O in the cytoplasm. dCMP deaminase (reversible) (EC 3.5.4.12), encoded by DCD1 [G0VF08_NAUCC].
- dCMP + H+ + H2O => ammonium + dUMP in the cytoplasm. dCMP deaminase (EC 3.5.4.12), encoded by DCD1 [G0VF08_NAUCC].
- ATP + dUMP + 4.7893e-05 prot_G0VJI6 => ADP + dUDP in the cytoplasm. uridylate kinase (dUMP) (No1), encoded by NCAS0H03560 [G0VJI6_NAUCC].
- ATP + dUDP + 1.3323e-07 prot_G0VJE4 => ADP + dUTP in the cytoplasm. nucleoside diphosphate kinase (No1), encoded by YNK1 [G0VJE4_NAUCC].
- ADP + dUTP + 2.0886e-05 prot_G0VJE4 => ATP + dUDP in the cytoplasm. nucleoside diphosphate kinase (reversible) (No1), encoded by YNK1 [G0VJE4_NAUCC].
- 0.00095785 prot_G0V6Z9 + pmet_r_0976 => dCDP + H2O + TRX1 disulphide in the cytoplasm. ribonucleotide reductase (No2), encoded by RNR4 [G0V6Z9_NAUCC].
- 0.00095785 prot_G0VDZ1 + pmet_r_0976 => dCDP + H2O + TRX1 disulphide in the cytoplasm. ribonucleotide reductase (No3), encoded by RNR2 [G0VDZ1_NAUCC].
- ammonium + ATP + UTP + 4.5687e-05 prot_G0V992 => ADP + CTP + 2 H+ + phosphate in the cytoplasm. CTP synthase (NH3) (No1), encoded by URA7 [G0V992_NAUCC].
- nicotinamide ribose + phosphate + 4.9603e-06 prot_G0VE66 + 4.9603e-06 prot_G0V8G1 + 4.9603e-06 prot_G0VIQ5 => alpha-D-ribose 1-phosphate(2-) + H+ + nicotinamide in the cytoplasm. purine-nucleoside phosphorylase (No1), encoded by URH1 [G0V8G1_NAUCC] and MEU1 [G0VE66_NAUCC] and PNP1 [G0VIQ5_NAUCC].
- alpha-D-ribose 1-phosphate(2-) + guanine + 1.7581e-06 prot_G0VIQ5 => guanosine + phosphate in the cytoplasm. guanosine phosphorylase (reversible) (No1), encoded by PNP1 [G0VIQ5_NAUCC].
- guanosine + phosphate + 4.7081e-06 prot_G0VIQ5 => alpha-D-ribose 1-phosphate(2-) + guanine in the cytoplasm. guanosine phosphorylase (No1), encoded by PNP1 [G0VIQ5_NAUCC].
- alpha-D-ribose 1-phosphate(2-) + hypoxanthine + 2.1872e-06 prot_G0VIQ5 => inosine + phosphate in the cytoplasm. inosine phosphorylase (reversible) (No1), encoded by PNP1 [G0VIQ5_NAUCC].
- inosine + phosphate + 2.3343e-06 prot_G0VIQ5 => alpha-D-ribose 1-phosphate(2-) + hypoxanthine in the cytoplasm. inosine phosphorylase (No1), encoded by PNP1 [G0VIQ5_NAUCC].
- ADP + TRX1 => pmet_r_0974 in the cytoplasm. ribonucleotide reductase (arm), encoded by RNR1 [G0VFY6_NAUCC] or RNR4 [G0V6Z9_NAUCC] or RNR3 [YIL066C] or RNR2 [G0VDZ1_NAUCC].
- pmet_r_0974 + 0.00095785 prot_G0VFY6 => dADP + H2O + TRX1 disulphide in the cytoplasm. ribonucleotide reductase (No1), encoded by RNR1 [G0VFY6_NAUCC].
- ATP + dADP + 1.3323e-07 prot_G0VJE4 => ADP + dATP in the cytoplasm. nucleoside diphosphate kinase (No1), encoded by YNK1 [G0VJE4_NAUCC].
- pmet_r_0974 + 0.00095785 prot_G0V6Z9 => dADP + H2O + TRX1 disulphide in the cytoplasm. ribonucleotide reductase (No2), encoded by RNR4 [G0V6Z9_NAUCC].
- pmet_r_0974 + 0.00095785 prot_G0VDZ1 => dADP + H2O + TRX1 disulphide in the cytoplasm. ribonucleotide reductase (No3), encoded by RNR2 [G0VDZ1_NAUCC].
- ADP + TRX1 => pmet_r_0975 in the nucleus. ribonucleotide reductase (arm), encoded by RNR1 [G0VFY6_NAUCC] or RNR4 [G0V6Z9_NAUCC] or RNR3 [YIL066C] or RNR2 [G0VDZ1_NAUCC].
- 0.00095785 prot_G0VFY6 [cytoplasm] + pmet_r_0975 [nucleus] => dADP [nucleus] + H2O [nucleus] + TRX1 disulphide [nucleus]. ribonucleotide reductase (No1), encoded by RNR1 [G0VFY6_NAUCC].
- 0.00095785 prot_G0V6Z9 [cytoplasm] + pmet_r_0975 [nucleus] => dADP [nucleus] + H2O [nucleus] + TRX1 disulphide [nucleus]. ribonucleotide reductase (No2), encoded by RNR4 [G0V6Z9_NAUCC].
- 0.00095785 prot_G0VDZ1 [cytoplasm] + pmet_r_0975 [nucleus] => dADP [nucleus] + H2O [nucleus] + TRX1 disulphide [nucleus]. ribonucleotide reductase (No3), encoded by RNR2 [G0VDZ1_NAUCC].
- CDP + TRX1 => pmet_r_0977 in the nucleus. ribonucleotide reductase (arm), encoded by RNR1 [G0VFY6_NAUCC] or RNR4 [G0V6Z9_NAUCC] or RNR3 [YIL066C] or RNR2 [G0VDZ1_NAUCC].
- 0.00095785 prot_G0VFY6 [cytoplasm] + pmet_r_0977 [nucleus] => dCDP [nucleus] + H2O [nucleus] + TRX1 disulphide [nucleus]. ribonucleotide reductase (No1), encoded by RNR1 [G0VFY6_NAUCC].
- 0.00095785 prot_G0V6Z9 [cytoplasm] + pmet_r_0977 [nucleus] => dCDP [nucleus] + H2O [nucleus] + TRX1 disulphide [nucleus]. ribonucleotide reductase (No2), encoded by RNR4 [G0V6Z9_NAUCC].
- 0.00095785 prot_G0VDZ1 [cytoplasm] + pmet_r_0977 [nucleus] => dCDP [nucleus] + H2O [nucleus] + TRX1 disulphide [nucleus]. ribonucleotide reductase (No3), encoded by RNR2 [G0VDZ1_NAUCC].
- GDP + TRX1 => pmet_r_0978 in the cytoplasm. ribonucleotide reductase (arm), encoded by RNR1 [G0VFY6_NAUCC] or RNR4 [G0V6Z9_NAUCC] or RNR3 [YIL066C] or RNR2 [G0VDZ1_NAUCC].
- 0.00095785 prot_G0VFY6 + pmet_r_0978 => dGDP + H2O + TRX1 disulphide in the cytoplasm. ribonucleotide reductase (No1), encoded by RNR1 [G0VFY6_NAUCC].
- ATP + dGDP + 1.3323e-07 prot_G0VJE4 => ADP + dGTP in the cytoplasm. nucleoside diphosphate kinase (No1), encoded by YNK1 [G0VJE4_NAUCC].
- 0.00095785 prot_G0V6Z9 + pmet_r_0978 => dGDP + H2O + TRX1 disulphide in the cytoplasm. ribonucleotide reductase (No2), encoded by RNR4 [G0V6Z9_NAUCC].
- 0.00095785 prot_G0VDZ1 + pmet_r_0978 => dGDP + H2O + TRX1 disulphide in the cytoplasm. ribonucleotide reductase (No3), encoded by RNR2 [G0VDZ1_NAUCC].
- GDP + TRX1 => pmet_r_0979 in the nucleus. ribonucleotide reductase (arm), encoded by RNR1 [G0VFY6_NAUCC] or RNR4 [G0V6Z9_NAUCC] or RNR3 [YIL066C] or RNR2 [G0VDZ1_NAUCC].
- 0.00095785 prot_G0VFY6 [cytoplasm] + pmet_r_0979 [nucleus] => dGDP [nucleus] + H2O [nucleus] + TRX1 disulphide [nucleus]. ribonucleotide reductase (No1), encoded by RNR1 [G0VFY6_NAUCC].
- 0.00095785 prot_G0V6Z9 [cytoplasm] + pmet_r_0979 [nucleus] => dGDP [nucleus] + H2O [nucleus] + TRX1 disulphide [nucleus]. ribonucleotide reductase (No2), encoded by RNR4 [G0V6Z9_NAUCC].
- 0.00095785 prot_G0VDZ1 [cytoplasm] + pmet_r_0979 [nucleus] => dGDP [nucleus] + H2O [nucleus] + TRX1 disulphide [nucleus]. ribonucleotide reductase (No3), encoded by RNR2 [G0VDZ1_NAUCC].
- ATP [nucleus] + UMP [nucleus] + 1.4775e-06 prot_G0VJI6 [cytoplasm] => ADP [nucleus] + UDP [nucleus]. UMP kinase (No1), encoded by NCAS0H03560 [G0VJI6_NAUCC].
- ATP [nucleus] + dUMP [nucleus] + 4.7893e-05 prot_G0VJI6 [cytoplasm] => ADP [nucleus] + dUDP [nucleus]. uridylate kinase (dUMP) (No1), encoded by NCAS0H03560 [G0VJI6_NAUCC].
- L-allothreonine + NADP(+) => H+ + L-2-amino-3-oxobutanoate + NADPH in the cytoplasm. L-allo-threonine dehydrogenase (EC 1.1.1.381), encoded by YMR226C [G0VC79_NAUCC].
- H+ + L-2-amino-3-oxobutanoate + NADPH => L-allothreonine + NADP(+) in the cytoplasm. L-allo-threonine dehydrogenase (reversible) (EC 1.1.1.381), encoded by YMR226C [G0VC79_NAUCC].
- L-serine + NADP(+) => H+ + L-alpha-formylglycine + NADPH in the cytoplasm. L-serine dehydrogenase (EC 1.1.1.381), encoded by YMR226C [G0VC79_NAUCC].
- H2O + IDP => H+ + IMP + phosphate in the cytoplasm. nucleoside diphosphatase (EC 3.6.1.5), encoded by YND1 [G0VJR3_NAUCC].
- H2O + ITP => H+ + IDP + phosphate in the cytoplasm. nucleoside triphosphatase (EC 3.6.1.5), encoded by YND1 [G0VJR3_NAUCC].
- ATP + IDP + 1.3323e-07 prot_G0VJE4 => ADP + ITP in the cytoplasm. nucleoside diphosphate kinase (No1), encoded by YNK1 [G0VJE4_NAUCC].
- ATP + dIDP + 1.3323e-07 prot_G0VJE4 => ADP + dITP in the cytoplasm. nucleoside diphosphate kinase (No1), encoded by YNK1 [G0VJE4_NAUCC].
- ADP + dITP + 2.0886e-05 prot_G0VJE4 => ATP + dIDP in the cytoplasm. nucleoside diphosphate kinase (reversible) (No1), encoded by YNK1 [G0VJE4_NAUCC].
- guanosine [mitochondrion] + phosphate [mitochondrion] + 4.7081e-06 prot_G0VIQ5 [cytoplasm] => alpha-D-ribose 1-phosphate(2-) [mitochondrion] + guanine [mitochondrion]. guanosine phosphorylase (No1), encoded by PNP1 [G0VIQ5_NAUCC].
- alpha-D-ribose 1-phosphate(2-) [mitochondrion] + guanine [mitochondrion] + 1.7581e-06 prot_G0VIQ5 [cytoplasm] => guanosine [mitochondrion] + phosphate [mitochondrion]. guanosine phosphorylase (reversible) (No1), encoded by PNP1 [G0VIQ5_NAUCC].

Genes: URA2, YND1, CPA2, CPA1, FCY1, DCD1, URA4, CDC8, YMR226C, FUN12, DNM1, URA5, URA10, CDC21, FUR1, URH1, URA7, CDD1, URK1, HAM1, URA1, YNK1, URA3, MEU1, PNP1, RNR1, RNR4, RNR3, RNR2, NCAS0H03560, DAS2

Subsystem: Pyrimidine metabolism